One subsystem of EMBL GEMs Brevibacterium linens BS258, a genome-scale metabolic model of Brevibacterium linens BS258: 19 reactions and 12 genes.
The model file names no subsystems; reactions are grouped by the subsystem or pathway that their identifiers have in BiGG, VMH, KEGG or MetaCyc, so a group may be only a fragment of its pathway.

reaction | equation | compartment | EC | gene rule | PMID
Homoserine O trans acetylase | Acetyl-CoA + L-Homoserine ⇌ CoA + O Acetyl L homoserine | cytosol | 2.3.1.31 | WP_039207574.1 | -
O acetylhomoserine  thiol  lyase | Hydrogen sulfide + O Acetyl L homoserine → Acetate + H+ + L-Homocysteine | cytosol | 2.5.1.49 | WP_062862371.1 | -
Adenosylhomocysteinase | S-Adenosyl-L-homocysteine + H2O ⇌ Adenosine + L-Homocysteine | cytosol | 3.3.1.1 | WP_039212660.1 | -
Homocysteine S-methyltransferase | S-Adenosyl-L-methionine + L-Homocysteine → S-Adenosyl-L-homocysteine + H+ + L-Methionine | cytosol | 2.1.1.10 | WP_039206530.1 or WP_062861145.1 or WP_062862095.1 | -
Cytosine 5 methyltransferase | S-Adenosyl-L-methionine + Cytosine ⇌ S-Adenosyl-L-homocysteine + H+ + 5-Methylcytosine | cytosol | 2.1.1.37 | - | -
Methionine adenosyltransferase | ATP + H2O + L-Methionine → S-Adenosyl-L-methionine + Phosphate + Diphosphate | cytosol | 2.5.1.6 | WP_062861723.1 | -
Methionine g lyase | H2O + L-Methionine → 2-Oxobutanoate + Ammonium + Methanethiol | cytosol | 4.4.1.11 | WP_062861617.1 | -
Methionine oxidation (spontaneous) | Hydrogen peroxide + L-Methionine → H2O + L-Methionine Sulfoxide | cytosol | - | none (spontaneous) | -
L-methionine-S-oxide reductase | L-Methionine Sulfoxide + Reduced thioredoxin → H2O + L-Methionine + Oxidized thioredoxin | cytosol | 1.8.4.14 | WP_062861229.1 | -
Methionine oxidation 2 (spontaneous) | Hydrogen peroxide + L-Methionine → H2O + L-methionine-R-sulfoxide | cytosol | - | none (spontaneous) | -
L-methionine-R-sulfoxide reductase | L-methionine-R-sulfoxide + Reduced thioredoxin → H2O + L-Methionine + Oxidized thioredoxin | cytosol | 1.8.4.14 | WP_062242939.1 | -
Methionine synthase | 5-Methyltetrahydrofolate + L-Homocysteine → H+ + L-Methionine + 5,6,7,8-Tetrahydrofolate | cytosol | 2.1.1.13 | WP_062862095.1 | -
Metb1 | L-Cysteine + O Acetyl L homoserine → Acetate + L-Cystathionine + H+ | cytosol | 2.5.1.48 | WP_062862371.1 | -
Cystathionine g lyase | L-Cystathionine + H2O → 2-Oxobutanoate + L-Cysteine + Ammonium | cytosol | 4.4.1.1 | WP_062862371.1 | -
O-succinylhomoserine lyase (L-cysteine) | L-Cysteine + O-Succinyl-L-homoserine → L-Cystathionine + H+ + Succinate | cytosol | 2.5.1.48 | WP_062862371.1 | -
Cystathionine b-lyase | L-Cystathionine + H2O → L-Homocysteine + Ammonium + Pyruvate | cytosol | 4.4.1.8 | WP_039206310.1 or WP_039207572.1 or WP_062862371.1 | -
Homoserine O-succinyltransferase | L-Homoserine + Succinyl-CoA → CoA + O-Succinyl-L-homoserine | cytosol | 2.3.1.46 | - | -
O-succinylhomoserine lyase (H2S) | Hydrogen sulfide + O-Succinyl-L-homoserine → H+ + L-Homocysteine + Succinate | cytosol | 2.5.1.48 | WP_062862371.1 | -
O succinylhomoserine lyase  elimination   reversible | H2O + O-Succinyl-L-homoserine → 2-Oxobutanoate + H+ + Ammonium + Succinate | cytosol | 4.2.99.9 | WP_062862371.1 | -

Genes: WP_039212660.1, WP_062862371.1, WP_039206310.1, WP_039207572.1, WP_039206530.1, WP_062861145.1, WP_062862095.1, WP_039207574.1, WP_062861723.1, WP_062861617.1, WP_062861229.1, WP_062242939.1

Subsystem: Methionine Metabolism